Osmoregulated periplasmic glucan (OPG) biosynthesis in Rhodovulum kholense

Class: Glycan metabolism. Proteins placed by automatic annotation (unreviewed entries).

Other members. Genes: C8N38_11436 (A0A8E2VH72), C8N38_109142 (A0A8E3AQH9)
